# Carbon fixation pathways in prokaryotes - Candidatus Nitrohelix vancouverensis
KEGG pathway nva00720
Organism: Candidatus Nitrohelix vancouverensis (Prokaryotes > Bacteria > Nitrospinota > Nitrohelix)
Derived from the reference map by orthology, which does not show that the pathway is active here.
Only part of this genome's gene assignments is listed here.
Class: Metabolism > Energy metabolism

[Reactions]
- Acetyl-CoA => Malonyl-CoA. ATP + Acetyl-CoA + HCO3- <=> ADP + Orthophosphate + Malonyl-CoA (R00742, EC 6.4.1.2). Catalysed by acetyl-CoA carboxylase carboxyl transferase subunit alpha: G3M78_15010; acetyl-CoA carboxylase carboxyl transferase subunit beta: G3M78_12370.
- Succinate <=> Fumarate. Quinone + Succinate <=> Hydroquinone + Fumarate (R02164, EC 1.3.5.1). Catalysed by succinate dehydrogenase flavoprotein subunit: sdhA (G3M78_15120); succinate dehydrogenase iron-sulfur subunit: sdhB (G3M78_08470), sdhB (G3M78_15125).
- Fumarate <=> (S)-Malate. (S)-Malate <=> Fumarate + H2O (R01082, EC 4.2.1.2). Catalysed by fumarate hydratase, class II: fumC (G3M78_03585).
- Acetoacetyl-CoA => Acetyl-CoA. 2 Acetyl-CoA <=> CoA + Acetoacetyl-CoA (R00238, EC 2.3.1.9). Catalysed by acetyl-CoA C-acetyltransferase: G3M78_02490.
- Acetyl-CoA => Pyruvate. 2 Reduced ferredoxin + Acetyl-CoA + CO2 + 2 H+ <=> 2 Oxidized ferredoxin + Pyruvate + CoA (R01196, EC 1.2.7.1). Catalysed by pyruvate ferredoxin oxidoreductase alpha subunit: G3M78_05825, G3M78_08855; pyruvate ferredoxin oxidoreductase beta subunit: G3M78_05830, G3M78_08850; pyruvate ferredoxin oxidoreductase delta subunit: G3M78_05840; pyruvate ferredoxin oxidoreductase gamma subunit: G3M78_05835, G3M78_08845.
- Pyruvate => Phosphoenolpyruvate. ATP + Pyruvate + Orthophosphate <=> AMP + Phosphoenolpyruvate + Diphosphate (R00206, EC 2.7.9.1). Catalysed by pyruvate, orthophosphate dikinase: G3M78_02840.
- Oxaloacetate => (S)-Malate. (S)-Malate + NAD+ <=> Oxaloacetate + NADH + H+ (R00342, EC 1.1.1.37). Catalysed by malate dehydrogenase: mdh (G3M78_06015).
- Succinate => Succinyl-CoA. ATP + Succinate + CoA <=> ADP + Orthophosphate + Succinyl-CoA (R00405, EC 6.2.1.5). Catalysed by succinyl-CoA synthetase alpha subunit: sucD (G3M78_08880); succinyl-CoA synthetase beta subunit: sucC (G3M78_08885).
- 2-Oxoglutarate => Isocitrate. Isocitrate + NADP+ <=> 2-Oxoglutarate + CO2 + NADPH + H+ (R00267, EC 1.1.1.42). Catalysed by isocitrate dehydrogenase: G3M78_06010.
- Formate + Tetrahydrofolate => 10-Formyltetrahydrofolate. Tetrahydrofolate + Formate + ATP <=> ADP + Orthophosphate + 10-Formyltetrahydrofolate (R00943, EC 6.3.4.3). Catalysed by formate--tetrahydrofolate ligase: G3M78_04790.
- 10-Formyltetrahydrofolate => 5,10-Methenyltetrahydrofolate. 5,10-Methenyltetrahydrofolate + H2O <=> 10-Formyltetrahydrofolate + H+ (R01655, EC 3.5.4.9). Catalysed by methylenetetrahydrofolate dehydrogenase (NADP+) / methenyltetrahydrofolate cyclohydrolase: folD (G3M78_00700).
- 5,10-Methenyltetrahydrofolate => 5,10-Methylenetetrahydrofolate. 5,10-Methylenetetrahydrofolate + NADP+ <=> 5,10-Methenyltetrahydrofolate + NADPH (R01220, EC 1.5.1.5). Catalysed by methylenetetrahydrofolate dehydrogenase (NADP+) / methenyltetrahydrofolate cyclohydrolase: folD.
- 5,10-Methylenetetrahydrofolate => 5-Methyltetrahydrofolate. 5-Methyltetrahydrofolate + NAD+ <=> 5,10-Methylenetetrahydrofolate + NADH + H+ (R07168, EC 1.5.1.54). Catalysed by methylenetetrahydrofolate reductase (NADH): metF (G3M78_11960).
- Acetate => Acetyl-CoA. ATP + Acetate + CoA <=> AMP + Diphosphate + Acetyl-CoA (R00235, EC 6.2.1.1). Catalysed by acetyl-CoA synthetase: acs (G3M78_10785).
